One subsystem of KBase model GCF_001274535.1, a genome-scale metabolic model of Leptotrichia sp. oral taxon 212: 12 reactions and 6 genes.
The model file names no subsystems; reactions are grouped by the subsystem or pathway that their identifiers have in BiGG, VMH, KEGG or MetaCyc, so a group may be only a fragment of its pathway.

- ATP + NAD ⇌ NADP + ADP + H+ in the cytosol. ATP:NAD+ 2'-phosphotransferase (EC 2.7.1.23), encoded by AMK43_RS03295.
- O2 + L-Aspartate → H2O2 + H+ + Iminoaspartate in the cytosol. L-aspartate:oxygen oxidoreductase (EC 1.4.3.16), no gene assigned.
- Glycerone-phosphate + Iminoaspartate → 2 H2O + Phosphate + Quinolinate in the cytosol. glycerone phosphate:iminosuccinate alkyltransferase (cyclizing) (EC 2.5.1.72), no gene assigned.
- H+ + PRPP + Quinolinate → CO2 + PPi + Nicotinate ribonucleotide in the cytosol. Nicotinate-nucleotide:pyrophosphate phosphoribosyltransferase (carboxylating) (EC 2.4.2.19), no gene assigned.
- H2O + Nicotinate ribonucleotide → Phosphate + Nicotinate D-ribonucleoside in the cytosol. Nicotinate D-ribonucleotide phosphohydrolase (EC 3.1.3.5), encoded by AMK43_RS10635.
- Phosphate + Nicotinate D-ribonucleoside ⇌ H+ + Niacin + Ribose 1-phosphate in the cytosol. Nicotinate D-ribonucleoside:orthophosphate ribosyltransferase (EC 2.4.2.1), encoded by AMK43_RS07225.
- PPi + Nicotinate ribonucleotide ⇌ PRPP + Niacin in the cytosol. Nicotinate D-ribonucleotide:diphosphate phosphoribosyltransferase (EC 2.4.2.11), encoded by AMK43_RS00785.
- Phosphate + N-Ribosylnicotinamide ⇌ H+ + Nicotinamide + Ribose 1-phosphate in the cytosol. N-Ribosylnicotinamide:orthophosphate ribosyltransferase (EC 2.4.2.1), encoded by AMK43_RS07225.
- NH3 + Nicotinate ribonucleotide → H2O + Nicotinamide ribonucleotide in the cytosol. Nicotinamide-D-ribonucleotide amidohydrolase (EC 3.5.1.42), no gene assigned.
- H2O + Nicotinamide ribonucleotide → Phosphate + N-Ribosylnicotinamide in the cytosol. Nicotinamide ribonucleotide phosphohydrolase (EC 3.1.3.5), encoded by AMK43_RS10635.
- ATP + N-Ribosylnicotinamide ⇌ ADP + H+ + Nicotinamide ribonucleotide in the cytosol. ATP:N-ribosylnicotinamide 5'-phosphotransferase (EC 2.7.1.22), encoded by AMK43_RS01740 and AMK43_RS03205.
- ATP + Nicotinamide ribonucleotide ⇌ NAD + PPi in the cytosol. ATP:nicotinamide-nucleotide adenylyltransferase (EC 2.7.7.1, 2.7.7.18), encoded by AMK43_RS01740 and AMK43_RS03205.

Subsystem: Nicotinate and nicotinamide metabolism